# Migut.E00626 targets

Organism: Mimulus guttatus
Source: PlantRegMap
Method: promoter motif matches that lie in conserved elements or pass the FunTFBS conservation filter

Targets with a functional binding site (FunTFBS) (4):
Migut.D01839 Migut.E00313 Migut.J01743 Migut.N02704

Targets with a motif in a conserved element (27):
Migut.A00185, Migut.A00878, Migut.A01036, Migut.B00951, Migut.B01727, Migut.C00361, Migut.C00452, Migut.C01164, Migut.D00567, Migut.D00740, Migut.D01326, Migut.D01332, Migut.D01366, Migut.F01126, Migut.F01276, Migut.F01445, Migut.F01750, Migut.F01810, Migut.H00128, Migut.H01021, Migut.H02458, Migut.L01655, Migut.M01288, Migut.M01413, Migut.N00997,
Migut.N01646, Migut.N02277
